# Streptomycin biosynthesis - Asaia bogorensis
KEGG pathway abg00521
Organism: Asaia bogorensis (Prokaryotes > Bacteria > Alphaproteobacteria > Asaia)
Derived from the reference map by orthology, which does not show that the pathway is active here.
Class: Metabolism > Biosynthesis of other secondary metabolites

[dTDP-L-Rha biosynthesis, Glc-1P => dTDP-L-Rha (module M00793, complete in this genome)]
1) D-Glucose 1-phosphate => dTDP-glucose. dTTP + D-Glucose 1-phosphate <=> Diphosphate + dTDP-glucose (R02328, EC 2.7.7.24). Catalysed by glucose-1-phosphate thymidylyltransferase: rmlA (Asbog_00009).
2) dTDP-glucose => dTDP-4-oxo-6-deoxy-D-glucose. dTDP-glucose <=> dTDP-4-oxo-6-deoxy-D-glucose + H2O (R06513, EC 4.2.1.46). Catalysed by dTDP-glucose 4,6-dehydratase: Asbog_00008.
3) dTDP-4-oxo-6-deoxy-D-glucose <=> dTDP-4-dehydro-beta-L-rhamnose (R06514, EC 5.1.3.13). Catalysed by dTDP-4-dehydrorhamnose 3,5-epimerase: rmlC (Asbog_00010).
4) dTDP-4-dehydro-beta-L-rhamnose => dTDP-L-rhamnose. dTDP-L-rhamnose + NADP+ <=> dTDP-4-dehydro-beta-L-rhamnose + NADPH + H+ (R02777, EC 1.1.1.133). Catalysed by dTDP-4-dehydrorhamnose reductase: rmlD (Asbog_00011).

[Further reactions]
  D-Glucose 1-phosphate <=> D-Glucose 6-phosphate (R08639, EC 5.4.2.2). Catalysed by phosphoglucomutase: pgm (Asbog_00139).
  1D-myo-Inositol 3-phosphate => myo-Inositol. 1D-myo-Inositol 3-phosphate + H2O <=> myo-Inositol + Orthophosphate (R01187, EC 3.1.3.25). Catalysed by myo-inositol-1(or 4)-monophosphatase: Asbog_00935, Asbog_02582.
  myo-Inositol => 2,4,6/3,5-Pentahydroxycyclohexanone. myo-Inositol + NAD+ <=> 2,4,6/3,5-Pentahydroxycyclohexanone + NADH + H+ (R01183, EC 1.1.1.18). Catalysed by myo-inositol 2-dehydrogenase / D-chiro-inositol 1-dehydrogenase: Asbog_00339.
  D-Glucose => D-Glucose 6-phosphate. ATP + D-Glucose <=> ADP + D-Glucose 6-phosphate (R00299, EC 2.7.1.2). Catalysed by glucokinase: glk (Asbog_01260).

[Modules complete in this genome]
  dTDP-L-Rha biosynthesis, Glc-1P => dTDP-L-Rha (M00793)
